LPS O-antigen biosynthesis in Microbulbifer rhizosphaerae

Class: Bacterial outer membrane biogenesis. Proteins placed by automatic annotation (unreviewed entries).

Member: dTDP-4-dehydrorhamnose reductase (EC 1.1.1.133). Genes: FHS09_002736 (A0A7W4WCT7), FHS09_002705 (A0A7W4WCU4), FHS09_003905 (A0A7W4WG40)
  dTDP-beta-L-rhamnose + NADP(+) = dTDP-4-dehydro-beta-L-rhamnose + NADPH + H(+) [RHEA:21796]
